Pathway: Quorum sensing - Aminobacter sp. MSH1
KEGG pathway amih02024
Organism: Aminobacter sp. MSH1 (Prokaryotes > Bacteria > Alphaproteobacteria > Aminobacter)
Derived from the reference map by orthology, which does not show that the pathway is active here.
Class: Cellular Processes > Cellular community - prokaryotes

Quorum sensing (QS) is a regulatory system that allows bacteria to share information about cell density and adjust gene expression accordingly. All QS bacteria produce and release chemical signal molecules called autoinducers (AIs) that increase in concentration as a function of cell density. The most commonly studied AIs belong to one of the following three categories: acylated homoserine lactones, also referred to as AI-1, used by Gram-negative bacteria; peptide signals, used by Gram-positive bacteria; and AI-2, used by both Gram-negative and Gram-positive bacteria. QS can be divided into at least 4 steps: production of AIs by the bacterial cell; release of AIs, either actively or passively, into the surrounding environment; recognition of AIs by specific receptors; and leading to changes in gene regulation once they exceed a threshold concentration. The processes controlled by QS include virulence, competence, conjugation, antibiotic production, motility, sporulation, and biofilm formation.

[Interactions and regulation (reference wiring, genes placed by orthology)]
* Key: -> activation, -| inhibition, => induced expression, =| repressed expression, --- binding, -+- dissociation, ..> indirect effect, -/- lost interaction, ... state change.
* bjaI_1 is linked to luxR_3 via N-(4-Coumaroyl)-L-homoserine lactone
* luxR_3 => bjaI_1
* vfr => zur

[Genes]
* hfq (CO731_03396): Host factor-I protein [K03666]
* aroH (CO731_03261): Phospho-2-dehydro-3-deoxyheptonate aldolase [K01626; EC 2.5.1.54]
* phzF (CO731_02880): Trans-2,3-dihydro-3-hydroxyanthranilate isomerase [K06998; EC 5.3.3.17]
* kdpE (CO731_00115): KDP operon transcriptional regulatory protein KdpE [K07667]
* lsrG (CO731_01541): Autoinducer 2-degrading protein LsrG [K11530; EC 5.3.1.32]
* bjaI_1 (CO731_00370): Isovaleryl-homoserine lactone synthase [K18096; EC 2.3.1.228, 2.3.1.229, 2.3.1.-]
* luxR_3 (CO731_03126): Transcriptional activator protein LuxR [K18098]
* CO731_00382: Type IV secretion system protein VirB11 [K20527; EC 7.4.2.8]
* CO731_03103: Type IV secretion system protein VirB11 [K20527; EC 7.4.2.8]
* CO731_04337: Type IV secretion system protein VirB11 [K20527; EC 7.4.2.8]
* CO731_04690: Type IV secretion system protein VirB11 [K20527; EC 7.4.2.8]
* CO731_01816: Type IV secretion system protein VirB11 [K20527; EC 7.4.2.8]
* ptlH (CO731_05677): Pertussis toxin liberation protein H [K20527; EC 7.4.2.8]
* trbB (CO731_05640): Type IV secretion system protein trbB [K20527; EC 7.4.2.8]
* CO731_00381: conjugal transfer protein TrbC [K20528]
* CO731_03102: conjugal transfer protein TrbC [K20528]
* CO731_04338: conjugal transfer protein TrbC [K20528]
* CO731_04691: conjugal transfer protein TrbC [K20528]
* CO731_01815: conjugal transfer protein TrbC [K20528]
* CO731_05678: conjugal transfer protein TrbC [K20528]
* trbC (CO731_05639): conjugal transfer protein TrbC [K20528]
* CO731_00380: Type IV secretory pathway, VirB3-like protein [K20529]
* CO731_03101: Type IV secretory pathway, VirB3-like protein [K20529]
* CO731_04339: Type IV secretory pathway, VirB3-like protein [K20529]
* CO731_04692: Type IV secretory pathway, VirB3-like protein [K20529]
* CO731_01814: Type IV secretory pathway, VirB3-like protein [K20529]
* CO731_05679: conjugal transfer protein TrbD [K20529]
* trbD (CO731_05638): conjugal transfer protein TrbD [K20529]
* virB4_1 (CO731_00379): Type IV secretion system protein virB4 [K20530; EC 7.4.2.8]
* virB4_3 (CO731_03100): Type IV secretion system protein virB4 [K20530; EC 7.4.2.8]
* virB4_4 (CO731_04340): Type IV secretion system protein virB4 [K20530; EC 7.4.2.8]
* virB4_5 (CO731_04693): Type IV secretion system protein virB4 [K20530; EC 7.4.2.8]
* virB4_2 (CO731_01813): Type IV secretion system protein virB4 [K20530; EC 7.4.2.8]
* trbE (CO731_05637): Type IV secretion system protein trbE [K20530; EC 7.4.2.8]
* CO731_00378: conjugal transfer protein TrbJ [K20266]
* CO731_03099: conjugal transfer protein TrbJ [K20266]
* CO731_04341: conjugal transfer protein TrbJ [K20266]
* CO731_04694: conjugal transfer protein TrbJ [K20266]
* CO731_01812: conjugal transfer protein TrbJ [K20266]
* trbJ (CO731_05636): conjugal transfer protein TrbJ [K20266]
* CO731_00376: conjugal transfer protein TrbL [K07344]
* CO731_03097: conjugal transfer protein TrbL [K07344]
* CO731_03723: conjugal transfer protein TrbL [K07344]
* CO731_04343: conjugal transfer protein TrbL [K07344]
* CO731_04696: conjugal transfer protein TrbL [K07344]
* CO731_01810: conjugal transfer protein TrbL [K07344]
* trbL (CO731_05634): conjugal transfer protein TrbL [K07344]
* CO731_00375: conjugal transfer protein TrbF [K20531]
* CO731_03096: conjugal transfer protein TrbF [K20531]
* CO731_03724: conjugal transfer protein TrbF [K20531]
* CO731_04344: conjugal transfer protein TrbF [K20531]
* CO731_04697: conjugal transfer protein TrbF [K20531]
* CO731_01809: conjugal transfer protein TrbF [K20531]
* trbF (CO731_05633): conjugal transfer protein TrbF [K20531]
* virB9_1 (CO731_00374): Type IV secretion system protein virB9 precursor [K20532]
* ptlF_2 (CO731_03095): Pertussis toxin liberation protein F [K20532]
* ptlF_3 (CO731_03725): Pertussis toxin liberation protein F [K20532]
* ptlF_4 (CO731_04345): Pertussis toxin liberation protein F [K20532]
* ptlF_5 (CO731_04698): Pertussis toxin liberation protein F [K20532]
* ptlF_1 (CO731_01808): Pertussis toxin liberation protein F [K20532]
* trbG (CO731_05632): Type IV secretion system protein trbG [K20532]
* trbH (CO731_05631): conjugal transfer protein TrbH [K20267]
* CO731_00373: Type IV secretion system protein virB10 [K20533]
* CO731_03094: Type IV secretion system protein virB10 [K20533]
* CO731_03726: Type IV secretion system protein virB10 [K20533]
* CO731_04346: Type IV secretion system protein virB10 [K20533]
* CO731_04699: Type IV secretion system protein virB10 [K20533]
* CO731_01807: Type IV secretion system protein virB10 [K20533]
* trbI (CO731_05630): Pertussis toxin liberation protein G [K20533]
* potD_1 (CO731_00437): Spermidine/putrescine-binding periplasmic protein precursor [K02055]
* CO731_02098: 2-aminoethylphosphonate ABC transporter substrate-binding protein [K02055]
* potF_1 (CO731_02103): Putrescine-binding periplasmic protein precursor [K02055]
* potD_6 (CO731_05278): Spermidine/putrescine-binding periplasmic protein precursor [K02055]
* potD_7 (CO731_05306): Spermidine/putrescine-binding periplasmic protein precursor [K02055]
* CO731_04003: hypothetical protein [K02055]
* ydcV_1 (CO731_00434): Inner membrane ABC transporter permease protein YdcV [K02053]
* potB_2 (CO731_02100): Spermidine/putrescine transport system permease protein PotB [K02053]
* ydcV_8 (CO731_05275): Inner membrane ABC transporter permease protein YdcV [K02053]
* ydcV_9 (CO731_05308): Inner membrane ABC transporter permease protein YdcV [K02053]
* ydcV_4 (CO731_02106): Inner membrane ABC transporter permease protein YdcV [K02053]
* potB_1 (CO731_00435): Spermidine/putrescine transport system permease protein PotB [K02054]
* cysW_3 (CO731_02099): Sulfate transport system permease protein CysW [K02054]
* potH_5 (CO731_05276): Putrescine transport system permease protein PotH [K02054]
* potB_5 (CO731_05307): Spermidine/putrescine transport system permease protein PotB [K02054]
* ydcU (CO731_02105): Inner membrane ABC transporter permease protein YdcU [K02054]
* potH_4 (CO731_04004): Putrescine transport system permease protein PotH [K02054]
* potA_1 (CO731_00436): Spermidine/putrescine import ATP-binding protein PotA [K02052]
* potA_3 (CO731_02101): Spermidine/putrescine import ATP-binding protein PotA [K02052]
* potA_4 (CO731_02104): Spermidine/putrescine import ATP-binding protein PotA [K02052]
* potA_8 (CO731_05277): Spermidine/putrescine import ATP-binding protein PotA [K02052]
* cysA_6 (CO731_05309): Sulfate/thiosulfate import ATP-binding protein CysA [K02052]
* braC_1 (CO731_00565): Leucine-, isoleucine-, valine-, threonine-, and alanine-binding protein precursor [K01999]
* CO731_00601: hypothetical protein [K01999]
* braC_2 (CO731_00664): Leucine-, isoleucine-, valine-, threonine-, and alanine-binding protein precursor [K01999]
* amiC_2 (CO731_00445): Aliphatic amidase expression-regulating protein [K01999]
* CO731_04989: hypothetical protein [K01999]
* CO731_02067: hypothetical protein [K01999]
* amiC_7 (CO731_02611): Aliphatic amidase expression-regulating protein [K01999]
* braC_4 (CO731_02522): Leucine-, isoleucine-, valine-, threonine-, and alanine-binding protein precursor [K01999]
* livJ (CO731_01199): Leu/Ile/Val/Thr-binding protein precursor [K01999]
* braC_3 (CO731_01301): Leucine-, isoleucine-, valine-, threonine-, and alanine-binding protein precursor [K01999]
* braC_5 (CO731_03856): Leucine-, isoleucine-, valine-, threonine-, and alanine-binding protein precursor [K01999]
* braC_6 (CO731_04379): Leucine-, isoleucine-, valine-, threonine-, and alanine-binding protein precursor [K01999]
* amiC_10 (CO731_04520): Aliphatic amidase expression-regulating protein [K01999]
* braC_7 (CO731_05549): Leucine-, isoleucine-, valine-, threonine-, and alanine-binding protein precursor [K01999]
* amiC_6 (CO731_01946): Aliphatic amidase expression-regulating protein [K01999]
* amiC_1 (CO731_00168): Aliphatic amidase expression-regulating protein [K01999]
* amiC_3 (CO731_01657): Aliphatic amidase expression-regulating protein [K01999]
* livH_2 (CO731_00564): LIV-I protein H [K01997]
* livH_3 (CO731_00603): LIV-I protein H [K01997]
* livH_4 (CO731_00663): LIV-I protein H [K01997]
* livH_1 (CO731_00446): LIV-I protein H [K01997]
* livH_8 (CO731_02061): LIV-I protein H [K01997]
* livH_9 (CO731_02612): LIV-I protein H [K01997]
* livH_5 (CO731_01296): LIV-I protein H [K01997]
* livH_11 (CO731_05550): LIV-I protein H [K01997]
* CO731_00563: leucine/isoleucine/valine transporter permease subunit [K01998]
* CO731_00602: leucine/isoleucine/valine transporter permease subunit [K01998]
* CO731_00662: leucine/isoleucine/valine transporter permease subunit [K01998]
* CO731_00447: leucine/isoleucine/valine transporter permease subunit [K01998]
* CO731_01297: leucine/isoleucine/valine transporter permease subunit [K01998]
* CO731_02613: leucine/isoleucine/valine transporter permease subunit [K01998]
* CO731_05551: leucine/isoleucine/valine transporter permease subunit [K01998]
* lptB_3 (CO731_00562): Lipopolysaccharide export system ATP-binding protein LptB [K01995]
* lptB_4 (CO731_00604): Lipopolysaccharide export system ATP-binding protein LptB [K01995]
* araG_1 (CO731_00661): Arabinose import ATP-binding protein AraG [K01995]
* lptB_2 (CO731_00448): Lipopolysaccharide export system ATP-binding protein LptB [K01995]
* livF_8 (CO731_02614): LIV-I protein F [K01995]
* lptB_5 (CO731_05552): Lipopolysaccharide export system ATP-binding protein LptB [K01995]
* cysA_1 (CO731_01298): Sulfate/thiosulfate import ATP-binding protein CysA [K01995, K01996]
* livF_2 (CO731_00561): LIV-I protein F [K01996]
* livF_3 (CO731_00600): LIV-I protein F [K01996]
* livF_4 (CO731_00660): LIV-I protein F [K01996]
* livF_1 (CO731_00449): LIV-I protein F [K01996]
* livF_5 (CO731_01299): LIV-I protein F [K01996]
* livF_9 (CO731_02615): LIV-I protein F [K01996]
* livF_11 (CO731_05553): LIV-I protein F [K01996]
* algE2 (CO731_00585): Poly(beta-D-mannuronate) C5 epimerase 2 [K20276]
* CO731_00605: Long-chain-fatty-acid--CoA ligase FadD15 [K01897; EC 6.2.1.3]
* fadD_2 (CO731_05143): Long-chain-fatty-acid--CoA ligase [K01897; EC 6.2.1.3]
* lcfB_2 (CO731_04039): Long-chain-fatty-acid--CoA ligase [K01897; EC 6.2.1.3]
* vfr (CO731_00606): Cyclic AMP receptor-like protein [K10914]
* zur (CO731_00253): Zinc uptake regulation protein [K09823]
* ribD (CO731_03969): Riboflavin biosynthesis protein RibD [K11752; EC 3.5.4.26, 1.1.1.193]
* CO731_03428: hypothetical protein [K09936]
* mppA_1 (CO731_00156): Periplasmic murein peptide-binding protein precursor [K15580]
* mppA_2 (CO731_00160): Periplasmic murein peptide-binding protein precursor [K15580]
* oppB_1 (CO731_00155): Oligopeptide transport system permease protein OppB [K15581]
* oppC_1 (CO731_00154): Oligopeptide transport system permease protein OppC [K15582]
* gsiA_1 (CO731_00153): Glutathione import ATP-binding protein GsiA [K10823, K15583]
* gsiB_1 (CO731_00333): Glutathione-binding protein GsiB precursor [K02035]
* oppA (CO731_00594): Periplasmic oligopeptide-binding protein precursor [K02035]
* ddpA_2 (CO731_00366): putative D,D-dipeptide-binding periplasmic protein DdpA precursor [K02035]
* ddpA_3 (CO731_00626): putative D,D-dipeptide-binding periplasmic protein DdpA precursor [K02035]
* ddpA_1 (CO731_00279): putative D,D-dipeptide-binding periplasmic protein DdpA precursor [K02035]
* ddpA_6 (CO731_02268): putative D,D-dipeptide-binding periplasmic protein DdpA precursor [K02035]
* gsiB_3 (CO731_01948): Glutathione-binding protein GsiB precursor [K02035]
* dppA_1 (CO731_01238): Dipeptide-binding protein [K02035]
* appA_1 (CO731_02629): Oligopeptide-binding protein AppA precursor [K02035]
* gsiB_4 (CO731_02648): Glutathione-binding protein GsiB precursor [K02035]
* hbpA_2 (CO731_02725): Hemin-binding lipoprotein [K02035]
* dppA_3 (CO731_03027): Dipeptide-binding protein [K02035]
* gsiB_2 (CO731_01649): Glutathione-binding protein GsiB precursor [K02035]
* ddpA_5 (CO731_01654): putative D,D-dipeptide-binding periplasmic protein DdpA precursor [K02035]
* appA_2 (CO731_03458): Oligopeptide-binding protein AppA precursor [K02035]
* hbpA_3 (CO731_03522): Hemin-binding lipoprotein [K02035]
* ddpA_7 (CO731_03916): putative D,D-dipeptide-binding periplasmic protein DdpA precursor [K02035]
* ddpA_4 (CO731_01032): putative D,D-dipeptide-binding periplasmic protein DdpA precursor [K02035]
* hbpA_4 (CO731_04640): Hemin-binding lipoprotein [K02035]
* dppA_4 (CO731_05137): Dipeptide-binding protein [K02035]
* hbpA_1 (CO731_02023): Hemin-binding lipoprotein [K02035]
* ddpA_8 (CO731_05503): putative D,D-dipeptide-binding periplasmic protein DdpA precursor [K02035]
* nikA_1 (CO731_00303): Nickel-binding periplasmic protein precursor [K02035]
* gsiC_3 (CO731_00328): Glutathione transport system permease protein GsiC [K02033]
* dppB_1 (CO731_00365): Dipeptide transport system permease protein DppB [K02033]
* gsiC_1 (CO731_00278): Glutathione transport system permease protein GsiC [K02033]
* gsiC_2 (CO731_00302): Glutathione transport system permease protein GsiC [K02033]
* gsiC_4 (CO731_01237): Glutathione transport system permease protein GsiC [K02033]
* dppB_5 (CO731_02628): Dipeptide transport system permease protein DppB [K02033]
* gsiC_6 (CO731_02647): Glutathione transport system permease protein GsiC [K02033]
* gsiC_7 (CO731_02726): Glutathione transport system permease protein GsiC [K02033]
* gsiC_8 (CO731_03026): Glutathione transport system permease protein GsiC [K02033]
* dppB_4 (CO731_01650): Dipeptide transport system permease protein DppB [K02033]
* gsiC_9 (CO731_03526): Glutathione transport system permease protein GsiC [K02033]
* ddpB (CO731_03914): putative D,D-dipeptide transport system permease protein DdpB [K02033]
* dppB_3 (CO731_01031): Dipeptide transport system permease protein DppB [K02033]
* gsiC_10 (CO731_04639): Glutathione transport system permease protein GsiC [K02033]
* nikB (CO731_05136): Nickel transport system permease protein NikB [K02033]
* gsiC_5 (CO731_02022): Glutathione transport system permease protein GsiC [K02033]
* dppB_7 (CO731_05502): Dipeptide transport system permease protein DppB [K02033]
* oppB_2 (CO731_00593): Oligopeptide transport system permease protein OppB [K02033]
* dppB_2 (CO731_00625): Dipeptide transport system permease protein DppB [K02033]
* gsiD_1 (CO731_00327): Glutathione transport system permease protein GsiD [K02034]
* ddpC_2 (CO731_00364): putative D,D-dipeptide transport system permease protein DdpC [K02034]
* ddpC_3 (CO731_00624): putative D,D-dipeptide transport system permease protein DdpC [K02034]
* ddpC_1 (CO731_00277): putative D,D-dipeptide transport system permease protein DdpC [K02034]
* oppC_2 (CO731_00592): Stage 0 sporulation protein KC [K02034]
* dppC_1 (CO731_01236): Dipeptide transport system permease protein DppC [K02034]
* dppC_2 (CO731_02627): Dipeptide transport system permease protein DppC [K02034]
* ddpC_5 (CO731_02646): putative D,D-dipeptide transport system permease protein DdpC [K02034]
* gsiD_4 (CO731_02727): Glutathione transport system permease protein GsiD [K02034]
* gsiD_5 (CO731_03025): Glutathione transport system permease protein GsiD [K02034]
* gsiD_2 (CO731_01651): Glutathione transport system permease protein GsiD [K02034]
* gsiD_6 (CO731_03525): Glutathione transport system permease protein GsiD [K02034]
* ddpC_6 (CO731_03913): putative D,D-dipeptide transport system permease protein DdpC [K02034]
* ddpC_4 (CO731_01030): putative D,D-dipeptide transport system permease protein DdpC [K02034]
* dppC_3 (CO731_04638): Dipeptide transport system permease protein DppC [K02034]
* oppC_3 (CO731_05135): Stage 0 sporulation protein KC [K02034]
* gsiD_3 (CO731_02021): Glutathione transport system permease protein GsiD [K02034]
* ddpC_7 (CO731_05501): putative D,D-dipeptide transport system permease protein DdpC [K02034]
* nikC (CO731_00301): Nickel transport system permease protein NikC [K02034]
* gsiA_2 (CO731_00329): Glutathione import ATP-binding protein GsiA [K02031, K02032]
* oppD_5 (CO731_00591): Stage 0 sporulation protein KD [K02031]
* oppD_4 (CO731_00363): Stage 0 sporulation protein KD [K02031]
* oppD_6 (CO731_00623): Stage 0 sporulation protein KD [K02031]
* oppD_1 (CO731_00276): Stage 0 sporulation protein KD [K02031]
* oppD_2 (CO731_00300): Stage 0 sporulation protein KD [K02031]
* oppD_8 (CO731_01239): Stage 0 sporulation protein KD [K02031]
* gsiA_4 (CO731_02626): Glutathione import ATP-binding protein GsiA [K02031, K02032]
* oppD_10 (CO731_02645): Stage 0 sporulation protein KD [K02031]
* gsiA_5 (CO731_02728): Glutathione import ATP-binding protein GsiA [K02031, K02032]
* gsiA_6 (CO731_03024): Glutathione import ATP-binding protein GsiA [K02031, K02032]
* gsiA_7 (CO731_03524): Glutathione import ATP-binding protein GsiA [K02031, K02032]
* oppD_11 (CO731_03912): Stage 0 sporulation protein KD [K02031]
* oppD_7 (CO731_01029): Stage 0 sporulation protein KD [K02031]
* oppD_12 (CO731_04637): Stage 0 sporulation protein KD [K02031]
* oppD_13 (CO731_05134): Stage 0 sporulation protein KD [K02031]
* gsiA_3 (CO731_02020): Glutathione import ATP-binding protein GsiA [K02031, K02032]
* oppD_9 (CO731_01647): Stage 0 sporulation protein KD [K02031]
* oppD_15 (CO731_05500): Stage 0 sporulation protein KD [K02031]
* oppF_6 (CO731_01028): Stage 0 sporulation protein KE [K02032]
* oppF_2 (CO731_00299): Stage 0 sporulation protein KE [K02032]
* oppF_5 (CO731_00622): Stage 0 sporulation protein KE [K02032]
* oppF_3 (CO731_00362): Stage 0 sporulation protein KE [K02032]
* oppF_8 (CO731_02644): Stage 0 sporulation protein KE [K02032]
* gsiA_8 (CO731_05133): Glutathione import ATP-binding protein GsiA [K02032]
* oppF_10 (CO731_04636): Stage 0 sporulation protein KE [K02032]
* yidC (CO731_05202): Oxa1Ec [K03217]
* CO731_03742: bifunctional preprotein translocase subunit SecD/SecF [K12257]
* CO731_03592: preprotein translocase subunit SecE [K03073]
* secG (CO731_03367): Preprotein translocase band 1 subunit [K03075]
* CO731_03557: preprotein translocase subunit SecY [K03076]
* CO731_03743: preprotein translocase subunit YajC [K03210]
* CO731_01880: preprotein translocase subunit SecA [K03070; EC 7.4.2.8]
* ftsY (CO731_01067): Signal recognition particle receptor FtsY [K03110]
* secB (CO731_00924): Protein-export protein SecB [K03071]
* ffh (CO731_00967): p48 [K03106; EC 3.6.5.4]

[Compounds on the reference map, across all species]
Oxygen; Orthophosphate; Sulfate; Succinate semialdehyde; 4-Aminobutanoate; L-Noradrenaline; L-Adrenaline; L-Fucose; N-Butyryl-L-homoserine lactone; N-(3-Oxooctanoyl)homoserine lactone; N-Heptanoylhomoserine lactone; N-(3-Hydroxy-7-cis-tetradecenoyl)homoserine lactone; 2-Heptyl-3-hydroxy-quinolone; AI-2; 3',5'-Cyclic diGMP; CAI-1; N-Acyl-L-homoserine lactone; cis-11-Methyl-2-dodecenoic acid; 2-Heptyl-4(1H)-quinolone; N-(4-Coumaroyl)-L-homoserine lactone; (4S)-4-Hydroxy-5-phosphooxypentane-2,3-dione; N-(3-Hydroxybutanoyl)-L-homoserine lactone; N-Hexanoyl-L-homoserine lactone; N-(3-Oxohexanoyl)-L-homoserine lactone; N-Octanoyl-L-homoserine lactone; N-3-Hydroxyoctanoyl-L-homoserine lactone; N-3-Oxo-dodecanoyl-L-homoserine lactone; cis-2-Dodecenoic acid; AIP-1; CSP; CSP; Blp; SHP2; SHP3; cCF10; iCF10; cAD1; iAD1; ComX pheromone; PhrA pentapeptide; PhrC pentapeptide; PhrE pentapeptide; PhrF pentapeptide; PhrG pentapeptide; PhrH pentapeptide; PhrK pentapeptide; NprX peptide; PapR peptide; AIP-2; AIP-3; AIP-4; AgrD peptide; AgrD1 peptide; GBAP; R-THMF

[Related pathways]
* Flagellar assembly
